Organism: Manihot esculenta
Source: MapMan bin assignment (MapMan store resource 540)

Genes assigned to this bin (2):
- LOC110609967 (protein PLASTID TRANSCRIPTIONALLY ACTIVE 16, chloroplastic)
- LOC110620562 (protein PLASTID TRANSCRIPTIONALLY ACTIVE 16, chloroplastic)

MapMan bin: RNA biosynthesis > organelle machinery > RNA polymerase activities > plastid-encoded RNA polymerase (PEP) complex > regulatory co-factor components > component TAC16
Identifier: 15.6.1.2.3.5
Parent bin: RNA biosynthesis > organelle machinery > RNA polymerase activities > plastid-encoded RNA polymerase (PEP) complex > regulatory co-factor components
